Butanoate metabolism in Brevibacillus panacihumi W25

Class: Lipid metabolism. Proteins placed by automatic annotation (unreviewed entries).

Other members. Genes: T458_10290 (V6M8M8), T458_05505 (V6MAH3)
